MapMan bin: Protein modification > phosphorylation > CAMK protein kinase superfamily > protein kinase (CDPK)
Species: Beta vulgaris subsp. vulgaris
Database: MapMan bin assignment (MapMan store resource 534)
Identifier: 18.4.5.4
Parent bin: Protein modification > phosphorylation > CAMK protein kinase superfamily

Genes assigned to this bin (17):
- bv5_108920_fgau
- bv4_088370_qyuw
- bv4_073820_foar
- bv4_092860_ofcr
- bv_008780_unmy
- bv1_001080_nsyq
- bv6_130630_prrx
- bv8_186280_dhxf
- bv5_102740_astf
- bv3_054920_podx
- bv4_077520_cgwg
- bv5_115380_ycts
- bv_006440_yrzx
- bv4_072770_yjiu
- bv9_215750_yqnm
- bv5_099670_nyya
- bv5_109120_dxzt
